# Nucleotide metabolism > purines > salvage pathway > hypoxanthine/guanine phosphoribosyltransferase

Organism: Citrus clementina
Source: MapMan bin assignment (PLAZA 5.0)

Genes assigned to this bin (1):
- LOC18041649 (hypoxanthine-guanine phosphoribosyltransferase)

Identifier: 6.1.3.2
Parent bin: Nucleotide metabolism > purines > salvage pathway
